Secondary bile acid biosynthesis - Paracoccus sp. Arc7-R13
KEGG pathway parr00121
Organism: Paracoccus sp. Arc7-R13 (Prokaryotes > Bacteria > Alphaproteobacteria > Paracoccus)
Genes are placed on KEGG's reference pathway by orthology. The organism may not use every step.
Class: Metabolism > Lipid metabolism

[Genes]
  EOJ32_09285: SDR family oxidoreductase [K00076; EC 1.1.1.159]
